D-ribose degradation in Affinirhizobium rhizoryzae

Class: Carbohydrate metabolism. Proteins placed by automatic annotation (unreviewed entries).

Sub-pathway: D-ribose 5-phosphate from beta-D-ribopyranose
Step 2 of 2: ribokinase (EC 2.7.1.15). Genes: rbsK (GGQ72_001943, A0A7W6PR13), rbsK (GGQ72_004195, A0A7W6PRV2)
  D-ribose + ATP = D-ribose 5-phosphate + ADP + H(+) [RHEA:13697]
